D-ribose degradation in Oryzicola mucosus

Class: Carbohydrate metabolism. Proteins placed by automatic annotation (unreviewed entries).

Sub-pathway: D-ribose 5-phosphate from beta-D-ribopyranose
Step 2 of 2: ribokinase (EC 2.7.1.15). Genes: rbsK (ICI42_00585, A0A8J6PGX7), rbsK (ICI42_13210, A0A8J6PVJ1)
  D-ribose + ATP = D-ribose 5-phosphate + ADP + H(+) [RHEA:13697]
